One subsystem of Gut microbiome atlas model msp_0828, a genome-scale metabolic model of Massiliomicrobiota sp. An80 & An105 & An134 & An142 (metagenomic species pangenome msp_0828): 10 reactions.
The model file names no subsystems; reactions are grouped by the subsystem or pathway that their identifiers have in BiGG, VMH, KEGG or MetaCyc, so a group may be only a fragment of its pathway.

1. 5'-deoxy-5-fluorocytidine aminohydrolase, EC 3.5.4.5
   NH3 + Doxifluridine → H2O + H+ + 5'-Deoxy-5-fluorocytidine  (cytosol)

2. 5-fluorouridine monophosphate:diphosphate, EC 2.4.2.10
   PRPP + 5-FU → PPi + 5-Fluorouridine monophosphate  (cytosol)

3. ATP:5-fluorouridine 5'-phosphotransferase, EC 2.7.1.48
   ATP + 5-Fluorouridine ⇌ ADP + 5-Fluorouridine monophosphate  (cytosol)

4. ATP:5-fluorodeoxyuridine 5'-phosphotransferase, EC 2.7.1.21
   ATP + Floxuridine → ADP + 5-Fluorodeoxyuridine monophosphate  (cytosol)

5. 6-thioinosine 5'-monophosphate:diphosphate, EC 2.4.2.8
   PRPP + Mercaptopurine ⇌ PPi + 6-Thioinosine 5'-monophosphate  (cytosol)

6. 6-thioinosine 5'-monophosphate:NAD+ oxidoreductase, EC 1.1.1.205
   H2O + NAD + 6-Thioinosine 5'-monophosphate ⇌ NADH + H+ + 6-Thioxanthine 5'-monophosphate  (cytosol)

7. 6-methylthiopurine 5'-monophosphate ribonucleotide:diphosphate, EC 2.4.2.8
   PRPP + 6-Methylmercaptopurine → PPi + 6-Methylthioinosine-5'-monophosphate  (cytosol)

8. 6-thioguanosine monophosphate:diphosphate, EC 2.4.2.8
   PRPP + Thioguanine ⇌ PPi + 6-Thioguanosine monophosphate  (cytosol)

9. 6-thioxanthine 5'-monophosphate:L-glutamine amido-ligase, EC 6.3.5.2
   PPi + AMP + L-Glutamate + H+ + 6-Thioguanosine monophosphate → H2O + ATP + L-Glutamine + 6-Thioxanthine 5'-monophosphate  (cytosol)

10. SN38 glucuronide glucuronosohydrolase, EC 3.2.1.31
   H2O + SN-38G → Glucuronate + SN-38  (cytosol)

Subsystem: Drug metabolism - other enzymes